Pathway: Pentose phosphate pathway - Thermococcus pacificus
KEGG pathway tpaf00030
Organism: Thermococcus pacificus (Prokaryotes > Archaea > Methanobacteriota > Thermococcus)
Derived from the reference map by orthology, which does not show that the pathway is active here.
Class: Metabolism > Carbohydrate metabolism

The pentose phosphate pathway is a process of glucose turnover that produces NADPH as reducing equivalents and pentoses as essential parts of nucleotides. There are two different phases in the pathway. One is irreversible oxidative phase in which glucose-6P is converted to ribulose-5P by oxidative decarboxylation, and NADPH is generated. The other is reversible non-oxidative phase in which phosphorylated sugars are interconverted to generate xylulose-5P, ribulose-5P, and ribose-5P. Phosphoribosyl pyrophosphate (PRPP) formed from ribose-5P is an activated compound used in the biosynthesis of histidine and purine/pyrimidine nucleotides. This pathway map also shows the Entner-Doudoroff pathway where 6-P-gluconate is dehydrated and then cleaved into pyruvate and glyceraldehyde-3P.

Pentose phosphate pathway, archaea, fructose-6P => ribose-5P (module M00580, complete in this genome):
Step 1: D-Fructose 6-phosphate <=> D-arabino-Hex-3-ulose 6-phosphate. D-arabino-Hex-3-ulose 6-phosphate <=> D-Fructose 6-phosphate (R05339, EC 5.3.1.27). Catalysed by 3-hexulose-6-phosphate synthase / 6-phospho-3-hexuloisomerase: A3L08_04625.
Step 2: D-arabino-Hex-3-ulose 6-phosphate <=> D-Ribulose 5-phosphate. D-Ribulose 5-phosphate + Formaldehyde <=> D-arabino-Hex-3-ulose 6-phosphate (R05338, EC 4.1.2.43). Catalysed by 3-hexulose-6-phosphate synthase / 6-phospho-3-hexuloisomerase: A3L08_04625.
Step 3: D-Ribulose 5-phosphate <=> D-Ribose 5-phosphate. D-Ribose 5-phosphate <=> D-Ribulose 5-phosphate (R01056, EC 5.3.1.6). Catalysed by ribose 5-phosphate isomerase A: A3L08_04555.

Further reactions:
D-Fructose 6-phosphate <=> alpha-D-Glucose 6-phosphate. alpha-D-Glucose 6-phosphate <=> D-Fructose 6-phosphate (R13199, EC 5.3.1.9). Catalysed by glucose-6-phosphate isomerase, archaeal: A3L08_05190.
alpha-D-Glucose 6-phosphate <=> beta-D-Glucose 6-phosphate (R02739, EC 5.3.1.9). Catalysed by glucose-6-phosphate isomerase, archaeal: A3L08_05190.
D-Fructose 1,6-bisphosphate <=> D-Glyceraldehyde 3-phosphate. D-Fructose 1,6-bisphosphate <=> Glycerone phosphate + D-Glyceraldehyde 3-phosphate (R01068, EC 4.1.2.13). Catalysed by fructose 1,6-bisphosphate aldolase/phosphatase: A3L08_01465; fructose-bisphosphate aldolase, class I: A3L08_08420.
D-Ribose 5-phosphate <=> 5-Phospho-alpha-D-ribose 1-diphosphate. ATP + D-Ribose 5-phosphate <=> AMP + 5-Phospho-alpha-D-ribose 1-diphosphate (R01049, EC 2.7.6.1). Catalysed by ribose-phosphate pyrophosphokinase: A3L08_00930.
D-Glyceraldehyde => D-Glycerate. D-Glyceraldehyde + H2O + Oxidized ferredoxin <=> D-Glycerate + H+ + Reduced ferredoxin (R08571, EC 1.2.7.5). Catalysed by aldehyde:ferredoxin oxidoreductase: A3L08_05295, A3L08_05965, A3L08_07400.
D-Fructose 1,6-bisphosphate => D-Fructose 6-phosphate. D-Fructose 1,6-bisphosphate + H2O <=> D-Fructose 6-phosphate + Orthophosphate (R00762, EC 3.1.3.11). Catalysed by fructose 1,6-bisphosphate aldolase/phosphatase: A3L08_01465.
D-Fructose 6-phosphate => D-Fructose 1,6-bisphosphate. ADP + D-Fructose 6-phosphate <=> AMP + D-Fructose 1,6-bisphosphate (R05805, EC 2.7.1.146). Catalysed by ADP-dependent phosphofructokinase/glucokinase: A3L08_05185, A3L08_09265.
alpha-D-Glucose 6-phosphate <=> beta-D-Fructose 6-phosphate (R02740, EC 5.3.1.9). Catalysed by glucose-6-phosphate isomerase, archaeal: A3L08_05190.
alpha-D-Ribose 1-phosphate <=> D-Ribose 5-phosphate (R01057, EC 5.4.2.2, 5.4.2.7). Catalysed by phosphomannomutase / phosphoglucomutase: A3L08_05175; phosphopentomutase: A3L08_02790.
2-Deoxy-D-ribose 1-phosphate <=> 2-Deoxy-D-ribose 5-phosphate (R02749, EC 5.4.2.7). Catalysed by phosphopentomutase: A3L08_02790.
2-Deoxy-D-ribose 5-phosphate <=> D-Glyceraldehyde 3-phosphate. 2-Deoxy-D-ribose 5-phosphate <=> D-Glyceraldehyde 3-phosphate + Acetaldehyde (R01066, EC 4.1.2.4). Catalysed by deoxyribose-phosphate aldolase: A3L08_01860.
D-Ribose 1,5-bisphosphate <=> D-Ribulose 1,5-bisphosphate (R10555, EC 5.3.1.29). Catalysed by ribose 1,5-bisphosphate isomerase: A3L08_00550.
alpha-D-Ribose 1-phosphate => D-Ribose 1,5-bisphosphate. ADP + alpha-D-Ribose 1-phosphate <=> AMP + D-Ribose 1,5-bisphosphate (R11535, EC 2.7.1.212). Catalysed by alpha-D-ribose-1-phosphate 5-kinase (ADP): A3L08_01380.

Compounds on the reference map, across all species:
Pyruvate; D-Glucose; D-Fructose 6-phosphate; D-Ribose 5-phosphate; D-Glyceraldehyde 3-phosphate; 5-Phospho-alpha-D-ribose 1-diphosphate; D-Ribose; 3-Phospho-D-glycerate; D-Glucono-1,5-lactone; D-Ribulose 5-phosphate; 2-Dehydro-3-deoxy-D-gluconate; beta-D-Glucose; D-Xylulose 5-phosphate; D-Gluconic acid; D-Glycerate; D-Erythrose 4-phosphate; 6-Phospho-D-gluconate; D-Fructose 1,6-bisphosphate; D-Glyceraldehyde; alpha-D-Ribose 1-phosphate; 2-Phospho-D-glycerate; alpha-D-Glucose 6-phosphate; 2-Deoxy-D-ribose 1-phosphate; 2-Deoxy-D-ribose 5-phosphate; D-Ribose 1,5-bisphosphate; beta-D-Glucose 6-phosphate; D-Ribulose 1,5-bisphosphate; 6-Phospho-2-dehydro-D-gluconate; D-Glucono-1,5-lactone 6-phosphate; Deoxyribose; Sedoheptulose; 2-Amino-2-deoxy-D-gluconate; 2-Dehydro-3-deoxy-6-phospho-D-gluconate; Sedoheptulose 7-phosphate; D-arabino-Hex-3-ulose 6-phosphate; 2-Keto-D-gluconic acid; D-Glucosaminate-6-phosphate

Modules complete in this genome:
PRPP biosynthesis, ribose-5P => PRPP (M00005)
Pentose phosphate pathway, archaea, fructose-6P => ribose-5P (M00580)
Pentose bisphosphate pathway (nucleoside degradation), archaea, nucleoside/NMP => 3-PGA/glycerone phosphate (M00968)

Related pathways:
Glycolysis / Gluconeogenesis; Pentose and glucuronate interconversions; Galactose metabolism; Purine metabolism; Pyrimidine metabolism; Glyoxylate and dicarboxylate metabolism; Vitamin B6 metabolism
